A KEGG organism pathway
Organism: Vigna angularis (adzuki bean) (Eukaryotes > Plants > Eudicots > Pea family)
Projected from a reference pathway through KEGG orthologs, so not all of it need apply to this organism.

## Interactions and regulation (reference wiring, genes placed by orthology)
- 108319408 [FLS2] binds 108323433 [BAK1]/108343381 [BAK1]/108343396 [BAK1] and 108318904 [CNGC] group (108318904 [CNGC], 108320637 [CNGC], 108328127 [CNGC], 108329198 [CNGC], 108330973 [CNGC], 108331008 [CNGC], 108331656 [CNGC], 108332469 [CNGC], 108333312 [CNGC], 108338291 [CNGC], 108339434 [CNGC], 108343443 [CNGC], 108344028 [CNGC], 108344832 [CNGC], 108345571 [CNGC], 108345572 [CNGC], 108345717 [CNGC]).
- Calcium cation activates 108324630 [CALM] group (108324630 [CALM], 108328300 [CALM], 108328844 [CALM], 108337964 [CALM], 108338297 [CALM], 108344161 [CALM], 108345688 [CALM], 108346030 [CALM], 108347957 [CALM], 108318851 [CML], 108320119 [CML], 108322097 [CML], 108323287 [CML], 108323420 [CML], 108325044 [CML], 108325342 [CML], 108326590 [CML], 108326772 [CML], 108327540 [CML], 108328539 [CML], 108328815 [CML], 108328853 [CML], 108329577 [CML], 108330179 [CML], 108331643 [CML], 108333147 [CML], 108333233 [CML], 108333346 [CML], 108333862 [CML], 108334219 [CML], 108335169 [CML], 108335328 [CML], 108335543 [CML], 108337336 [CML], 108337706 [CML], 108337920 [CML], 108338242 [CML], 108339527 [CML], 108339828 [CML], 108340909 [CML], 108341388 [CML], 108341500 [CML], 108342166 [CML], 108342632 [CML], 108344377 [CML], 108344687 [CML], 108345502 [CML], 108346165 [CML], 108347414 [CML], 108347886 [CML], 128195802 [CML]), 108318670 [CPK] group (108318670 [CPK], 108319038 [CPK], 108320166 [CPK], 108320363 [CPK], 108321301 [CPK], 108322678 [CPK], 108323658 [CPK], 108324872 [CPK], 108324920 [CPK], 108325057 [CPK], 108325074 [CPK], 108325127 [CPK], 108326163 [CPK], 108326229 [CPK], 108327953 [CPK], 108329079 [CPK], 108329348 [CPK], 108329375 [CPK], 108331705 [CPK], 108331707 [CPK], 108331904 [CPK], 108334552 [CPK], 108338239 [CPK], 108338325 [CPK], 108338490 [CPK], 108339761 [CPK], 108339839 [CPK], 108343197 [CPK], 108345730 [CPK], 108345952 [CPK], 108347490 [CPK], 108347655 [CPK]) and 108320368 [RBOH] group (108320368 [RBOH], 108323820 [RBOH], 108324033 [RBOH], 108329926 [RBOH], 108343270 [RBOH], 108347515 [RBOH], 108347516 [RBOH]).
- Calcium cation indirectly activates 108321592 [MPK4]/108347442 [MPK4] and 108340246 [MPK3]/108321933 [MPK6].
- 108318670 [CPK] group activates 108320368 [RBOH] group by phosphorylation.
- 108324630 [CALM] group activates 108338876 [NOA1].
- 108321592 [MPK4]/108347442 [MPK4] indirectly activates 108338642 [WRKY33] group (108338642 [WRKY33], 108341502 [WRKY33], 108347033 [WRKY33], 108347540 [WRKY33]).
- 108340246 [MPK3]/108321933 [MPK6] indirectly activates 108320321 [WRKY29] group (108320321 [WRKY29], 108347321 [WRKY29], 108327983 [WRKY22], 108347166 [WRKY22]).
- 108319408 [FLS2] activates 108320996 [MEKK1]/108331819 [MEKK1].
- 108320996 [MEKK1]/108331819 [MEKK1] indirectly activates 108321592 [MPK4]/108347442 [MPK4].
- 108320996 [MEKK1]/108331819 [MEKK1] activates 108344747 [MAP2K1] and 108320672 [MKK4_5] by phosphorylation.
- 108320672 [MKK4_5] activates 108340246 [MPK3]/108321933 [MPK6] by phosphorylation.
- 108344747 [MAP2K1] activates 108321592 [MPK4]/108347442 [MPK4] by phosphorylation.
- 108344747 [MAP2K1] indirectly activates 108340246 [MPK3]/108321933 [MPK6].
- 108329360 [RIN4]/108341617 [RIN4]/108347662 [RIN4] binds 108322562 [RPM1] group (108322562 [RPM1], 108322564 [RPM1], 108323276 [RPM1], 108336022 [RPM1], 108341243 [RPM1]).
- 108322562 [RPM1] group indirectly activates the complex of 108335824 [HSP90B] group (108335824 [HSP90B], 108338033 [HSP90B], 108338261 [HSP90B], 108338151 [HSP90A], 108338159 [HSP90A], 108346010 [HSP90A]) + 108320375 [SUGT1]/108343704 [SUGT1] + 108324119 [RAR1].
- 108329360 [RIN4]/108341617 [RIN4]/108347662 [RIN4] activates 108327214 [RPS2]/108332394 [RPS2] by dissociation.
- 108327214 [RPS2]/108332394 [RPS2] indirectly activates the complex of 108335824 [HSP90B] group + 108320375 [SUGT1]/108343704 [SUGT1] + 108324119 [RAR1].

## Genes
- 108318670: calcium-dependent protein kinase 2 [K13412; EC 2.7.11.1]
- 108319038: calcium-dependent protein kinase 2 [K13412; EC 2.7.11.1]
- 108320166: calcium-dependent protein kinase 26 [K13412; EC 2.7.11.1]
- 108320363: calcium-dependent protein kinase 3 [K13412; EC 2.7.11.1]
- 108321301: calcium-dependent protein kinase 28 [K13412; EC 2.7.11.1]
- 108322678: CDPK-related kinase 5 isoform X1 [K13412; EC 2.7.11.1]
- 108323658: calcium-dependent protein kinase 10 [K13412; EC 2.7.11.1]
- 108324872: calcium-dependent protein kinase 32 [K13412; EC 2.7.11.1]
- 108324920: calcium-dependent protein kinase 4 [K13412; EC 2.7.11.1]
- 108325057: calcium-dependent protein kinase 20 [K13412; EC 2.7.11.1]
- 108325074: calcium-dependent protein kinase 26 [K13412; EC 2.7.11.1]
- 108325127: calcium-dependent protein kinase 4 isoform X1 [K13412; EC 2.7.11.1]
- 108326163: calcium-dependent protein kinase 1 [K13412; EC 2.7.11.1]
- 108326229: CDPK-related kinase 7 [K13412; EC 2.7.11.1]
- 108327953: calcium-dependent protein kinase 26 [K13412; EC 2.7.11.1]
- 108329079: calcium-dependent protein kinase 13 [K13412; EC 2.7.11.1]
- 108329348: CDPK-related kinase 7 [K13412; EC 2.7.11.1]
- 108329375: calcium-dependent protein kinase 32-like [K13412; EC 2.7.11.1]
- 108331705: calcium-dependent protein kinase 10 [K13412; EC 2.7.11.1]
- 108331707: calcium-dependent protein kinase 2 [K13412; EC 2.7.11.1]
- 108331904: CDPK-related kinase 6 [K13412; EC 2.7.11.1]
- 108334552: CDPK-related kinase 5 isoform X1 [K13412; EC 2.7.11.1]
- 108338239: calcium-dependent protein kinase 29 [K13412; EC 2.7.11.1]
- 108338325: calcium-dependent protein kinase 2 isoform X1 [K13412; EC 2.7.11.1]
- 108338490: calcium-dependent protein kinase 2 [K13412; EC 2.7.11.1]
- 108339761: calcium-dependent protein kinase 24 [K13412; EC 2.7.11.1]
- 108339839: calcium and calcium/calmodulin-dependent serine/threonine-protein kinase [K13412; EC 2.7.11.1]
- 108343197: CDPK-related kinase 5-like [K13412; EC 2.7.11.1]
- 108345730: calcium-dependent protein kinase SK5 [K13412; EC 2.7.11.1]
- 108345952: calcium-dependent protein kinase 28 isoform X1 [K13412; EC 2.7.11.1]
- 108347490: calcium-dependent protein kinase 1 [K13412; EC 2.7.11.1]
- 108347655: CDPK-related kinase 3 [K13412; EC 2.7.11.1]
- 108320368: respiratory burst oxidase homolog protein A [K13447; EC 1.6.3.-, 1.11.1.-]
- 108323820: respiratory burst oxidase homolog protein A [K13447; EC 1.6.3.-, 1.11.1.-]
- 108324033: respiratory burst oxidase homolog protein B [K13447; EC 1.6.3.-, 1.11.1.-]
- 108329926: respiratory burst oxidase homolog protein E isoform X1 [K13447; EC 1.6.3.-, 1.11.1.-]
- 108343270: respiratory burst oxidase homolog protein B [K13447; EC 1.6.3.-, 1.11.1.-]
- 108347515: respiratory burst oxidase homolog protein D isoform X1 [K13447; EC 1.6.3.-, 1.11.1.-]
- 108347516: respiratory burst oxidase homolog protein A [K13447; EC 1.6.3.-, 1.11.1.-]
- 108331411: cyclic nucleotide-gated ion channel 17 [K27629]
- 108318904: cyclic nucleotide-gated ion channel 1 isoform X1 [K05391]
- 108320637: putative cyclic nucleotide-gated ion channel 8 isoform X1 [K05391]
- 108328127: cyclic nucleotide-gated ion channel 18 [K05391]
- 108329198: cyclic nucleotide-gated ion channel 2 [K05391]
- 108330973: probable cyclic nucleotide-gated ion channel 16 [K05391]
- 108331008: probable cyclic nucleotide-gated ion channel 14 [K05391]
- 108331656: cyclic nucleotide-gated ion channel 1 [K05391]
- 108332469: cyclic nucleotide-gated ion channel 4 [K05391]
- 108333312: protein CNGC15c [K05391]
- 108338291: cyclic nucleotide-gated ion channel 1 [K05391]
- 108339434: protein CNGC15b isoform X1 [K05391]
- 108343443: cyclic nucleotide-gated ion channel 1 [K05391]
- 108344028: probable cyclic nucleotide-gated ion channel 20, chloroplastic isoform X1 [K05391]
- 108344832: probable cyclic nucleotide-gated ion channel 5 [K05391]
- 108345571: probable cyclic nucleotide-gated ion channel 20, chloroplastic isoform X2 [K05391]
- 108345572: probable cyclic nucleotide-gated ion channel 20, chloroplastic isoform X1 [K05391]
- 108345717: probable cyclic nucleotide-gated ion channel 20, chloroplastic isoform X1 [K05391]
- 108324630: calmodulin-like protein 11 [K02183]
- 108328300: probable calcium-binding protein CML46 [K02183]
- 108328844: calmodulin-7 [K02183]
- 108337964: calmodulin-1 [K02183]
- 108338297: calcium-binding protein CP1 [K02183]
- 108344161: uncharacterized protein LOC108344161 [K02183]
- 108345688: calmodulin-1 [K02183]
- 108346030: calmodulin-2 isoform X1 [K02183]
- 108347957: calmodulin-3 [K02183]
- 108318851: probable calcium-binding protein CML44 [K13448]
- 108320119: probable calcium-binding protein CML25 [K13448]
- 108322097: calmodulin-like protein 30 [K13448]
- 108323287: probable calcium-binding protein CML35 [K13448]
- 108323420: calcium-binding protein CML37 [K13448]
- 108325044: calmodulin-like protein 11 [K13448]
- 108325342: calmodulin-2/4 isoform X1 [K13448]
- 108326590: calcium-binding protein CBP [K13448]
- 108326772: probable calcium-binding protein CML18 [K13448]
- 108327540: calmodulin-like protein 3 [K13448]
- 108328539: calcium-binding protein CML42 [K13448]
- 108328815: putative calcium-binding protein CML19 [K13448]
- 108328853: polcalcin Che a 3 [K13448]
- 108329577: probable calcium-binding protein CML22 [K13448]
- 108330179: probable calcium-binding protein CML15 [K13448]
- 108331643: probable calcium-binding protein CML21 [K13448]
- 108333147: probable calcium-binding protein CML48 [K13448]
- 108333233: putative calcium-binding protein CML19 [K13448]
- 108333346: putative calcium-binding protein CML19 [K13448]
- 108333862: calcium-binding allergen Ole e 8 [K13448]
- 108334219: calmodulin-like protein 7 [K13448]
- 108335169: probable calcium-binding protein CML13 [K13448]
- 108335328: calmodulin-like protein 30 [K13448]
- 108335543: probable calcium-binding protein CML25 [K13448]
- 108337336: probable calcium-binding protein CML23 [K13448]
- 108337706: probable calcium-binding protein CML44 [K13448]
- 108337920: polcalcin Nic t 1 [K13448]
- 108338242: probable calcium-binding protein CML41 [K13448]
- 108339527: probable calcium-binding protein CML31 [K13448]
- 108339828: calmodulin-like protein 3 [K13448]
- 108340909: probable calcium-binding protein CML18 [K13448]
- 108341388: LOW QUALITY PROTEIN: uncharacterized protein LOC108341388 [K13448]
- 108341500: probable calcium-binding protein CML13 [K13448]
- 108342166: probable calcium-binding protein CML20 [K13448]
- 108342632: probable calcium-binding protein CML41 [K13448]
- 108344377: probable calcium-binding protein CML16 [K13448]
- 108344687: calmodulin-like protein 11 [K13448]
- 108345502: putative calcium-binding protein CML19 [K13448]
- 108346165: probable calcium-binding protein CML27 [K13448]
- 108347414: probable calcium-binding protein CML15 [K13448]
- 108347886: polcalcin Phl p 7-like [K13448]
- 128195802: probable calcium-binding protein CML25 [K13448]
- 108338876: NO-associated protein 1, chloroplastic/mitochondrial isoform X1 [K13427]
- 108321592: mitogen-activated protein kinase homolog MMK2 [K20600; EC 2.7.11.24]
- 108347442: mitogen-activated protein kinase homolog MMK2 [K20600; EC 2.7.11.24]
- 108319408: LRR receptor-like serine/threonine-protein kinase FLS2 [K13420; EC 2.7.11.1]
- 108323433: BRASSINOSTEROID INSENSITIVE 1-associated receptor kinase 1-like [K13416; EC 2.7.10.1, 2.7.11.1]
- 108343381: BRASSINOSTEROID INSENSITIVE 1-associated receptor kinase 1 [K13416; EC 2.7.10.1, 2.7.11.1]
- 108343396: BRASSINOSTEROID INSENSITIVE 1-associated receptor kinase 1 isoform X1 [K13416; EC 2.7.10.1, 2.7.11.1]
- 108320144: elongation factor Tu, chloroplastic [K02358]
- 108326788: elongation factor Tu, mitochondrial [K02358]
- 108329868: elongation factor Tu, chloroplastic [K02358]
- 108341204: elongation factor Tu, mitochondrial [K02358]
- 108320996: mitogen-activated protein kinase kinase kinase 1 [K13414; EC 2.7.11.25]
- 108331819: mitogen-activated protein kinase kinase kinase 1 [K13414; EC 2.7.11.25]
- 108344747: mitogen-activated protein kinase kinase 6 [K04368; EC 2.7.12.2]
- 108320672: mitogen-activated protein kinase kinase 5 [K13413; EC 2.7.12.2]
- 108340246: mitogen-activated protein kinase 3 [K20536; EC 2.7.11.24]
- 108321933: mitogen-activated protein kinase homolog MMK1 [K14512; EC 2.7.11.24]
- 108338642: WRKY transcription factor WRKY24 isoform X1 [K13424]
- 108341502: WRKY transcription factor WRKY24 [K13424]
- 108347033: probable WRKY transcription factor 33 [K13424]
- 108347540: probable WRKY transcription factor 33 isoform X1 [K13424]
- 108327983: WRKY transcription factor 22 [K13425]
- 108347166: WRKY transcription factor 22 [K13425]
- 108320321: probable WRKY transcription factor 29 [K13426]
- 108347321: probable WRKY transcription factor 29 [K13426]
- 108320408: glycerol kinase [K00864; EC 2.7.1.30]
- 108341827: basic form of pathogenesis-related protein 1 [K13449]
- 108342111: basic form of pathogenesis-related protein 1 [K13449]
- 108342391: pathogenesis-related protein 1 [K13449]
- 108342428: basic form of pathogenesis-related protein 1 [K13449]
- 108342448: pathogenesis-related protein 1 [K13449]
- 108342629: basic form of pathogenesis-related protein 1 [K13449]
- 108342638: basic form of pathogenesis-related protein 1 [K13449]
- 108342157: pathogenesis-related genes transcriptional activator PTI5 [K13433]
- 108337251: pathogenesis-related genes transcriptional activator PTI6 [K13434]
- 108341750: pathogenesis-related genes transcriptional activator PTI6 [K13434]
- 108322266: pto-interacting protein 1 [K13436; EC 2.7.11.1]
- 108326448: PTI1-like tyrosine-protein kinase 3 [K13436; EC 2.7.11.1]
- 108326475: pto-interacting protein 1 [K13436; EC 2.7.11.1]
- 108326811: pto-interacting protein 1 [K13436; EC 2.7.11.1]
- 108329360: RPM1-interacting protein 4 isoform X1 [K13456]
- 108341617: RPM1-interacting protein 4 [K13456]
- 108347662: RPM1-interacting protein 4 [K13456]
- 108322562: disease resistance protein RPM1 [K13457]
- 108322564: disease resistance protein RPM1 [K13457]
- 108323276: disease resistance protein RPM1 [K13457]
- 108336022: disease resistance protein RPM1 [K13457]
- 108341243: disease resistance protein RPM1 [K13457]
- 108324119: cysteine and histidine-rich domain-containing protein RAR1 [K13458]
- 108320375: protein SGT1 homolog A [K12795]
- 108343704: protein SGT1 homolog B [K12795]
- 108335824: heat shock protein 90-5, chloroplastic [K09487]
- 108338033: heat shock protein 90-6, mitochondrial [K09487]
- 108338261: endoplasmin homolog [K09487]
- 108338151: heat shock cognate protein 80 [K04079]
- 108338159: heat shock cognate protein 80 [K04079]
- 108346010: heat shock protein 83 [K04079]
- 108327214: probable disease resistance protein At5g63020 [K13459]
- 108332394: probable disease resistance protein At4g27220 [K13459]
- 108321725: serine/threonine-protein kinase PBS1 [K13430; EC 2.7.11.1]
- 108325210: serine/threonine-protein kinase PBS1-like [K13430; EC 2.7.11.1]
- 108329060: probable serine/threonine-protein kinase PBL7 [K13430; EC 2.7.11.1]
- 108329843: protein EDS1L [K18875]
- 108330104: protein EDS1L [K18875]
- 108325138: probable cysteine protease RD19D [K01373; EC 3.4.22.41]
- 108338501: cysteine proteinase 15A [K01373; EC 3.4.22.41]
- 108339526: cysteine protease RD19A [K01373; EC 3.4.22.41]
- 108343009: cysteine proteinase 15A [K01373; EC 3.4.22.41]
- 108321068: probable 3-ketoacyl-CoA synthase 21 [K15397; EC 2.3.1.199]
- 108322330: 3-ketoacyl-CoA synthase 1 [K15397; EC 2.3.1.199]
- 108322740: 3-ketoacyl-CoA synthase 11 [K15397; EC 2.3.1.199]
- 108324118: 3-ketoacyl-CoA synthase 19 [K15397; EC 2.3.1.199]
- 108324122: 3-ketoacyl-CoA synthase 11 [K15397; EC 2.3.1.199]
- 108324316: 3-ketoacyl-CoA synthase 19 [K15397; EC 2.3.1.199]
- 108324759: 3-ketoacyl-CoA synthase 5 [K15397; EC 2.3.1.199]
- 108324980: 3-ketoacyl-CoA synthase 11 [K15397; EC 2.3.1.199]
- 108326637: 3-ketoacyl-CoA synthase 6 [K15397; EC 2.3.1.199]
- 108331892: 3-ketoacyl-CoA synthase 10 [K15397; EC 2.3.1.199]
- 108332053: 3-ketoacyl-CoA synthase 4 [K15397; EC 2.3.1.199]
- 108332065: 3-ketoacyl-CoA synthase 11 [K15397; EC 2.3.1.199]
- 108333443: 3-ketoacyl-CoA synthase 12 [K15397; EC 2.3.1.199]
- 108335193: 3-ketoacyl-CoA synthase 6 [K15397; EC 2.3.1.199]
- 108338049: 3-ketoacyl-CoA synthase 4 [K15397; EC 2.3.1.199]
- 108339663: 3-ketoacyl-CoA synthase 12 [K15397; EC 2.3.1.199]
- 108341691: 3-ketoacyl-CoA synthase 15 [K15397; EC 2.3.1.199]
- 108342548: 3-ketoacyl-CoA synthase 7 isoform X1 [K15397; EC 2.3.1.199]
- 108344830: 3-ketoacyl-CoA synthase 20 [K15397; EC 2.3.1.199]
- 108338000: WRKY transcription factor 1 isoform X1 [K18834]
- 108328076: WRKY transcription factor WRKY24 [K18835]
- 108334165: probable WRKY transcription factor 2 [K18835]
- 108321232: receptor-like protein EIX2 [K13466]
- 108323299: receptor-like protein EIX2 [K13466]
- 108323301: receptor-like protein EIX2 [K13466]
- 108324488: receptor-like protein EIX2 [K13466]
- 108324492: receptor-like protein EIX2 [K13466]
- 108324730: receptor-like protein kinase 5 [K13466]
- 108324744: receptor-like protein EIX2 [K13466]
- 108324745: receptor-like protein EIX2 [K13466]
- 108325285: receptor-like protein EIX2 [K13466]
- 108325603: receptor-like protein EIX2 [K13466]
- 108328394: receptor-like protein EIX2 [K13466]
- 108336986: receptor-like protein EIX2 [K13466]
- 108341455: receptor-like protein EIX2 [K13466]
- 108342073: receptor-like protein EIX2 [K13466]
- 108343959: receptor-like protein EIX2 [K13466]
- 108344123: receptor-like protein EIX2 [K13466]
- 108344188: receptor-like protein EIX1 isoform X1 [K13466]
- 108344195: receptor-like protein EIX1 [K13466]
- 108344198: receptor-like protein EIX2 [K13466]
- 108344211: receptor-like protein EIX1 [K13466]
- 108344212: receptor-like protein EIX2 [K13466]
- 108344215: receptor-like protein EIX1 [K13466]
- 108344222: receptor-like protein EIX2 [K13466]
- 108344224: receptor-like protein EIX1 [K13466]
- 108344246: receptor-like protein EIX2 [K13466]
- 108344259: receptor-like protein EIX2 [K13466]
- 108344261: receptor-like protein EIX2 [K13466]
- 108344262: receptor-like protein EIX1 [K13466]
- 108344340: receptor-like protein EIX1 isoform X2 [K13466]
- 108345014: receptor-like protein EIX1 [K13466]
- 108345020: receptor-like protein EIX2 [K13466]
- 108345042: receptor-like protein EIX2 [K13466]
- 108345043: receptor-like protein EIX2 isoform X1 [K13466]
- 108345168: receptor-like protein EIX2 [K13466]
- 108345345: receptor-like protein EIX2 isoform X2 [K13466]
- 108345350: receptor-like protein EIX1 [K13466]
- 108345423: receptor-like protein EIX2 [K13466]
- 128193644: receptor-like protein EIX1 [K13466]
- 128193667: receptor-like protein EIX1 [K13466]
- 128197679: receptor-like protein EIX2 [K13466]
- 108337303: lysM domain receptor-like kinase 3 [K13429]
- 108337810: lysM domain receptor-like kinase 3 [K13429]
- 108342389: chitin elicitor receptor kinase 1 [K13429]
- 108343204: lysM domain receptor-like kinase 3 [K13429]

Name of this pathway: Plant-pathogen interaction - Vigna angularis (adzuki bean)
KEGG pathway var04626
Class: Organismal Systems > Environmental adaptation
